Pathway: RNA degradation - Thalassoglobus polymorphus
KEGG pathway tpol03018
Organism: Thalassoglobus polymorphus (Prokaryotes > Bacteria > Planctomycetota > Thalassoglobus)
The steps and any description are KEGG's general ones. This genome's genes are matched to them by orthology.
Class: Genetic Information Processing > Folding, sorting and degradation

Genes
  eno (Mal48_22830): Enolase [K01689; EC 4.2.1.11]
  pnp (Mal48_10040): Polyribonucleotide nucleotidyltransferase [K00962; EC 2.7.7.8]
  rhlE_1 (Mal48_02910): ATP-dependent RNA helicase RhlE [K11927; EC 5.6.2.7]
  rnr (Mal48_06250): Ribonuclease R [K12573; EC 3.1.13.1]
  cshA (Mal48_13240): DEAD-box ATP-dependent RNA helicase CshA [K05592; EC 5.6.2.7]
  recQ (Mal48_47580): ATP-dependent DNA helicase RecQ [K03654; EC 5.6.2.4]
  Mal48_04940: hypothetical protein [K03628]
  Mal48_18820: hypothetical protein [K03628]
  rny (Mal48_39920): Ribonuclease Y [K18682; EC 3.1.-.-]
  dnaK_1 (Mal48_12560): Chaperone protein DnaK [K04043]
  dnaK_4 (Mal48_43980): Chaperone protein DnaK [K04043]
  groL_1 (Mal48_20530): 60 kDa chaperonin [K04077; EC 5.6.1.7]
  groL_2 (Mal48_30960): 60 kDa chaperonin [K04077; EC 5.6.1.7]
  groL_3 (Mal48_30980): 60 kDa chaperonin [K04077; EC 5.6.1.7]
  ppk (Mal48_18540): Polyphosphate kinase [K00937; EC 2.7.4.1]
  Mal48_04270: tRNA nucleotidyltransferase/poly(A) polymerase [K00974; EC 2.7.7.72, 3.1.3.-, 3.1.4.-]
